A KEGG organism pathway
Organism: Mesoflavibacter sp. HG96 (Prokaryotes > Bacteria > Bacteroidota > Mesoflavibacter)
Derived from the reference map by orthology, which does not show that the pathway is active here.
Only part of this genome's gene assignments is listed here.

Reactions:
  Thiamin monophosphate => Thiamin diphosphate. ATP + Thiamin monophosphate <=> ADP + Thiamin diphosphate (R00617, EC 2.7.4.16). Catalysed by thiamine-monophosphate kinase: C7H62_0896.
  Thiamin monophosphate => Thiamine. Thiamin monophosphate + H2O <=> Thiamine + Orthophosphate (R02135, EC 3.1.3.100). Catalysed by ribosome biogenesis GTPase / thiamine phosphate phosphatase: C7H62_0572.
  Thiamin diphosphate => Thiamin monophosphate. Thiamin diphosphate + H2O <=> Thiamin monophosphate + Orthophosphate (R00615, EC 3.6.1.-). Catalysed by ribosome biogenesis GTPase / thiamine phosphate phosphatase: C7H62_0572.
  Thiamin diphosphate => Thiamin triphosphate. Thiamin diphosphate + ADP <=> Thiamin triphosphate + AMP (R11319, EC 2.7.4.3). Catalysed by adenylate kinase: C7H62_1645.
  D-Glyceraldehyde 3-phosphate + Pyruvate => 1-Deoxy-D-xylulose 5-phosphate. Pyruvate + D-Glyceraldehyde 3-phosphate <=> 1-Deoxy-D-xylulose 5-phosphate + CO2 (R05636, EC 2.2.1.7). Catalysed by 1-deoxy-D-xylulose-5-phosphate synthase: C7H62_1369.
  [Enzyme]-cysteine + L-Cysteine => [Enzyme]-S-sulfanylcysteine. [Enzyme]-cysteine + L-Cysteine <=> [Enzyme]-S-sulfanylcysteine + L-Alanine (R07460, EC 2.8.1.7). Catalysed by cysteine desulfurase: C7H62_2275.

Name of this pathway: Thiamine metabolism - Mesoflavibacter sp. HG96
KEGG pathway mesq00730
Class: Metabolism > Metabolism of cofactors and vitamins
